Reactions with no subsystem in unclassified Lachnoclostridium (metagenomic species pangenome msp_0770) (part 1 of 2)
Subsystem of Gut microbiome atlas model msp_0770, a genome-scale metabolic model of unclassified Lachnoclostridium (metagenomic species pangenome msp_0770). It holds 359 reactions.

1. Triphosphate phosphohydrolase (rxn00106), EC 3.6.1.25, 3.6.1.1
   Phosphate + PPi -> H2O + Triphosphate  (cytosol)

2. ATP:polyphosphate phosphotransferase (rxn00104), EC 2.7.4.1
   ADP + H+ + Triphosphate -> ATP + PPi  (cytosol)

3. adenylate kinase (Inorganic triphosphate) (rxn10052), EC 2.7.4.3
   AMP + H+ + Triphosphate <-> ADP + PPi  (cytosol)

4. S-Adenosyl-L-homocysteine aminohydrolase (rxn00142), EC 3.5.4.28
   NH3 + S-Inosyl-L-homocysteine -> H2O + S-Adenosyl-homocysteine + H+  (cytosol)

5. S-Adenosyl-L-methionine:uroporphyrin-III C-methyltransferase (rxn02776), EC 2.1.1.107
   2 S-Adenosyl-L-methionine + 2 H+ + Uroporphyrin III <-> 2 S-Adenosyl-homocysteine + Sirohydrochlorin  (cytosol)

6. S-adenosyl-L-methionine:cobalt-factor-II C20-methyltransferase (rxn04046), EC 2.1.1.151
   S-Adenosyl-L-methionine + Cobalt-precorrin 2 <-> S-Adenosyl-homocysteine + H+ + Cobalt-precorrin 3  (cytosol)

7. uroporphyrinogen methyltransferase (rxn09557), EC 2.1.1.107
   2 S-Adenosyl-L-methionine + UroporphyrinogenIII <-> 2 S-Adenosyl-homocysteine + 4 H+ + Sirohydrochlorin  (cytosol)

8. sirohydrochlorin ferrochelatase (rxn12221)
   Fe2+ + Sirohydrochlorin <-> 2 H+ + Siroheme  (cytosol)

9. Biomass_Bacteria
   54.613 H2O + 59.98 ATP + 0.001787 NAD + 4.5e-05 NADH + 0.000335 NADPH + 0.000112 NADP + 0.000168 CoA + 0.01128 NH3 + 0.000223 FAD + 0.000223 Pyridoxal phosphate + 0.000223 S-Adenosyl-L-methionine + 0.000279 Acetyl-CoA + 0.2557 L-Glutamate + 0.000223 Heme + 0.003008 Mn2+ + 0.5953 Glycine + 0.003008 Zn2+ + 0.4991 L-Alanine + 0.2091 GTP + 0.3334 L-Lysine + 0.2342 L-Aspartate + 0.000223 GSH + 0.00376 Sulfate + 0.2874 L-Arginine + 0.1298 CTP + 0.2557 L-Glutamine + 0.2097 L-Serine + 0.000223 TPP + 0.003008 Cu2+ + 0.1493 L-Methionine + 0.1401 UTP + 0.004512 Ca2+ + 0.05523 L-Tryptophan + 0.18 L-Phenylalanine + 0.134 L-Tyrosine + 3.1e-05 Malonyl-CoA + 9.8e-05 Succinyl-CoA + 0.08899 L-Cysteine + 0.000223 Tetrahydrofolate + 0.004512 Cl- + 0.4378 L-Leucine + 0.02481 dATP + 0.03327 Putrescine + 0.0921 L-Histidine + 0.000223 5-10-Methylenetetrahydrofolate + 0.2148 L-Proline + 0.2342 L-Asparagine + 0.003008 Co2+ + 0.4119 L-Valine + 0.2465 L-Threonine + 0.000223 10-Formyltetrahydrofolate + 0.000223 Chorismate + 0.000223 Riboflavin + 0.02561 dGTP + 0.007519 Mg + 0.006744 Spermidine + 0.2823 L-Isoleucine + 0.000223 5-Methyltetrahydrofolate + 0.02561 dCTP + 0.02481 TTP + 0.000223 Siroheme + 5.5e-05 Bactoprenyl diphosphate + 0.006767 Fe2+ + 0.006767 fe3 + 0.001345 two linked disacharide tripeptide murein units (uncrosslinked, middle of chain) + 0.000605 two disacharide linked murein units, tripeptide crosslinked tetrapeptide (A2pm->D-ala) (middle of chain) + 0.005381 two linked disacharide tetrapeptide murein units (uncrosslinked, middle of chain) + 0.005448 two disacharide linked murein units, tetrapeptide corsslinked tetrapeptide (A2pm->D-ala) (middle of chain) + 0.000673 three disacharide linked murein units (tetrapeptide crosslinked tetrapeptide (A2pm->D-ala) & tetrapeptide corsslinked tetrapeptide (A2pm->D-ala)) (middle of chain) -> 59.81 ADP + 58.8062 Phosphate + 0.7498 PPi + 59.81 H+ + Biomass  (cytosol)

10. 2,3-Diaminopropionate ammonia-lyase (rxn00144), EC 4.3.1.15
   H2O + H+ + 2,3-Diaminopropionate -> 2 NH3 + Pyruvate  (cytosol)

11. Cystathionine L-homocysteine-lyase (deaminating) (rxn00950), EC 4.4.1.8
   H2O + Cystathionine <-> NH3 + Pyruvate + Homocysteine  (cytosol)

12. 2-Acetolactate pyruvate-lyase (carboxylating) (rxn02185), EC 2.2.1.6
   TPP + ALCTT <-> Pyruvate + 2-Hydroxyethyl-ThPP  (cytosol)

13. rxn05938, EC 1.2.7.1
   CoA + Pyruvate + Oxidizedferredoxin -> CO2 + Acetyl-CoA + H+ + Reducedferredoxin  (cytosol)

14. Acetyl-CoA:citrate CoA-transferase (rxn00972), EC 2.8.3.10
   Acetyl-CoA + Citrate <-> Acetate + (3S)-Citryl-CoA  (cytosol)

15. Acetate:citrate-(pro-3S)-lyase(thiol-form) ligase (AMP-forming) (rxn06694), EC 6.2.1.22
   ATP + Acetate + H+ + Citrate (pro-3S)-lyase (thiol form) <-> PPi + AMP + Citrate (pro-3S)-lyase (acetyl form)  (cytosol)

16. Acetyl-CoA:maltose O-acetyltransferase (rxn01133), EC 2.3.1.79
   Acetyl-CoA + Maltose -> CoA + Acetyl-maltose  (cytosol)

17. Acyl-CoA:beta-D-galactoside 6-acetyltransferase (rxn06190), EC 2.3.1.18
   Acetyl-CoA + beta-D-Galactoside -> CoA + 6-Acetyl-beta-D-galactoside  (cytosol)

18. Acetyl-CoA:carbon-dioxide ligase (ADP-forming) (rxn06673), EC 6.4.1.2
   Acetyl-CoA + Carboxybiotin-carboxyl-carrier protein -> Malonyl-CoA + Holo-[carboxylase]  (cytosol)

19. biotin-carboxyl-carrier-protein:carbon-dioxide ligase (ADP-forming) (rxn06672), EC 6.3.4.14
   ATP + H2CO3 + Holo-[carboxylase] <-> ADP + Phosphate + H+ + Carboxybiotin-carboxyl-carrier protein  (cytosol)

20. D-glucose O-acetyltransferase (rxn08607), EC 2.3.1.79
   Acetyl-CoA + D-Glucose -> CoA + 6-Acetyl-D-glucose  (cytosol)

21. acetyl-CoA:phosphinothricin N-acetyltransferase (rxn14279), EC 2.3.1.183
   Acetyl-CoA + Phosphinothricin <-> CoA + N-Acetylphinothricin  (cytosol)

22. L-Glutamate:ferredoxin oxidoreductase (transaminating) (rxn05760), EC 1.4.7.1
   2 L-Glutamate + Oxidizedferredoxin <-> 2-Oxoglutarate + L-Glutamine + 2 H+ + Reducedferredoxin  (cytosol)

23. 4-Hydroxy-L-glutamate:2-oxoglutarate aminotransferase (rxn02339), EC 2.6.1.23, 2.6.1.1
   2-Oxoglutarate + 4-Hydroxy-L-glutamate <-> L-Glutamate + 4-Hydroxy-2-oxoglutarate  (cytosol)

24. 10-Formyltetrahydrofolate:L-glutamate ligase (ADP-forming) (rxn01210), EC 6.3.2.12, 6.3.2.17
   ATP + L-Glutamate + 10-Formyltetrahydrofolate -> ADP + Phosphate + H+ + 10-Formyl-THF-L-glutamate  (cytosol)

25. 10-Formyltetrahydrofolyl L-glutamate:L-glutamate gamma-ligase (rxn06882), EC 6.3.2.17
   ATP + L-Glutamate + 10-Formyl-THF-L-glutamate -> ADP + Phosphate + H+ + 10-Formyl-THF-polyglutamate  (cytosol)

26. 2-oxoglutarate synthase (rev) (rxn05939), EC 1.2.7.3
   CO2 + H+ + Succinyl-CoA + Reducedferredoxin <-> CoA + 2-Oxoglutarate + Oxidizedferredoxin  (cytosol)

27. rxn11732, EC 1.1.1.95
   NADH + 2-Oxoglutarate + H+ -> NAD + 2-Hydroxyglutarate  (cytosol)

28. Reduced ferredoxin:H+ oxidoreductase (rxn05759), EC 1.12.7.2
   2 Oxidizedferredoxin + H2 -> 2 H+ + 2 Reducedferredoxin  (cytosol)

29. Ferredoxin:NADP+ oxidoreductase (rxn05937), EC 1.18.1.2
   NADP + H+ + Reducedferredoxin <-> NADPH + Oxidizedferredoxin  (cytosol)

30. 2-oxobutanoate:ferredoxin 2-oxidoreductase (CoA-propionylating) (rxn05940), EC 1.2.7.1, 1.2.7.2
   CoA + 2-Oxobutyrate + Oxidizedferredoxin <-> CO2 + H+ + Propionyl-CoA + Reducedferredoxin  (cytosol)

31. Phosphoenolpyruvate:protein-L-histidine N-pros-phosphotransferase (rxn06200), EC 2.7.3.9
   Pyruvate + H+ + Protein N-pros-phosphohistidine -> Phosphoenolpyruvate + Protein histidine  (cytosol)

32. CTP:pyruvate O2-phosphotransferase (rxn00411), EC 2.7.1.40
   Phosphoenolpyruvate + CDP -> Pyruvate + CTP  (cytosol)

33. PDH2 (rxn10951), EC 1.2.7.1
   CoA + Pyruvate + FMN + H+ -> CO2 + Acetyl-CoA + FMNH2  (cytosol)

34. TMDSf (rxn11007), EC 2.1.1.45
   5-10-Methylenetetrahydrofolate + dUMP + FMNH2 <-> FMN + Tetrahydrofolate + dTMP  (cytosol)

35. 5,6,7,8-Tetrahydrofolate:NAD+ oxidoreductase (rxn00685), EC 1.5.1.3
   NAD + Tetrahydrofolate -> NADH + 3 H+ + Folate  (cytosol)

36. 5,6,7,8-Tetrahydrofolate:NADP+ oxidoreductase (rxn00687), EC 1.5.1.3
   NADP + Tetrahydrofolate -> NADPH + 3 H+ + Folate  (cytosol)

37. rxn90004, EC 2.7.1.40
   Pyruvate + dCTP <-> Phosphoenolpyruvate + dCDP  (cytosol)

38. UTP:pyruvate O2-phosphotransferase (rxn00460), EC 2.7.1.40
   UDP + Phosphoenolpyruvate -> Pyruvate + UTP  (cytosol)

39. rxn90005, EC 2.7.1.40
   Pyruvate + TTP <-> Phosphoenolpyruvate + dTDP  (cytosol)

40. ITP:pyruvate O2-phosphotransferase (rxn00517), EC 2.7.1.40
   Phosphoenolpyruvate + IDP -> Pyruvate + ITP  (cytosol)

41. ITP:D-fructose-6-phosphate 1-phosphotransferase (rxn00557), EC 2.7.1.11
   ITP + D-fructose-6-phosphate -> IDP + D-fructose-1,6-bisphosphate  (cytosol)

42. adentylate kinase (ITP) (rxn08067), EC 2.7.4.3
   AMP + ITP <-> ADP + IDP  (cytosol)

43. ITP:Sedoheptulose 7-phosphate 1-phosphotransferase (rxn01348), EC 2.7.1.11
   ITP + Sedoheptulose7-phosphate -> IDP + Sedoheptulose 1,7-bisphosphate  (cytosol)

44. UTP:D-fructose-6-phosphate 1-phosphotransferase (rxn00556), EC 2.7.1.11
   UTP + D-fructose-6-phosphate -> UDP + D-fructose-1,6-bisphosphate  (cytosol)

45. UTP:Sedoheptulose 7-phosphate 1-phosphotransferase (rxn01347), EC 2.7.1.11
   UTP + Sedoheptulose7-phosphate -> UDP + Sedoheptulose 1,7-bisphosphate  (cytosol)

46. UDP-N-acetylglucosamine diphosphorylase (rxn09486), EC 2.7.7.23
   UTP + N-Acetyl-D-glucosamine1-phosphate <-> PPi + UDP-N-acetyl-D-galactosamine  (cytosol)

47. UDP-N-acetyl-D-galactosamine pyrophosphohydrolase (periplasm) (rxn09340), EC 3.6.1.45
   H2O + UDP-N-acetyl-D-galactosamine -> UMP + N-Acetyl-D-galactosamine 1-phosphate  (cytosol)

48. UDPMurAc(oyl-L-Ala-D-gamma-Glu-L-Lys-D-Ala-D-Ala):undecaprenyl- (rxn03902), EC 2.7.8.13
   Undecaprenylphosphate + UDP-N-acetylmuramoyl-L-alanyl-D-glutamyl-L-lysyl-D-alanyl-D-alanine <-> UMP + N-acetylmuramoyl-L-alanyl-D-glutamyl-L-lysyl-D-alanyl-D-alanine-diphosphoundecaprenol  (cytosol)

49. UDP-N-acetylglucosamine-N-acetylmuramyl-(pentapeptide)pyrophosphoryl-undecaprenol N-acetylglucosamine transferase (rxn03405), EC 2.4.1.227
   UDP-N-acetylglucosamine + N-acetylmuramoyl-L-alanyl-D-glutamyl-L-lysyl-D-alanyl-D-alanine-diphosphoundecaprenol <-> UDP + Undecaprenyl-diphospho-N-acetylmuramoyl-(N-acetylglucosamine)-L-alanyl-D-glutamyl-L-lysyl-D-alanyl-D-alanine  (cytosol)

50. Undecaprenyl-diphospho-N-acetylmuramoyl-(N-acetylglucosamine)- (rxn03406), EC 6.3.1.2
   ATP + NH3 + Undecaprenyl-diphospho-N-acetylmuramoyl-(N-acetylglucosamine)-L-alanyl-D-glutamyl-L-lysyl-D-alanyl-D-alanine -> ADP + Phosphate + H+ + Undecaprenyl-diphospho-N-acetylmuramoyl-(N-acetylglucosamine)-L-alanyl-D-glutaminyl-L-lysyl-D-alanyl-D-alanine  (cytosol)

51. N-acetyl-D-galactosamine 1-phosphatase (periplasm) (rxn08035), EC 3.1.3.10
   H2O + N-Acetyl-D-galactosamine 1-phosphate -> Phosphate + H+ + N-Acetyl-D-chondrosamine  (cytosol)

52. CTP:D-fructose-6-phosphate 1-phosphotransferase (rxn00554), EC 2.7.1.11
   CTP + D-fructose-6-phosphate -> CDP + D-fructose-1,6-bisphosphate  (cytosol)

53. CTP:Sedoheptulose 7-phosphate 1-phosphotransferase (rxn01346), EC 2.7.1.11
   CTP + Sedoheptulose7-phosphate -> CDP + Sedoheptulose 1,7-bisphosphate  (cytosol)

54. CTP:N-acylneuraminate cytidylyltransferase (rxn01892), EC 2.7.7.43
   CTP + N-Acylneuraminate -> PPi + CMP-N-acylneuraminate  (cytosol)

55. ribonucleoside-triphosphate reductase (CTP) (flavodoxin) (rxn09237)
   CTP + flavodoxin (reduced) <-> H2O + dCTP + flavodoxin (oxidized)  (cytosol)

56. flavodoxin reductase (NADPH) (rxn08519), EC 1.18.1.2
   NADPH + H+ + flavodoxin (oxidized) <-> NADP + flavodoxin (reduced)  (cytosol)

57. ribonucleoside-triphosphate reductase (ATP) (flavodoxin) (rxn09235)
   ATP + flavodoxin (reduced) <-> H2O + dATP + flavodoxin (oxidized)  (cytosol)

58. rxn90003, EC 2.7.2.3
   H+ + dATP + 3-Phosphoglycerate <-> dADP + 1,3-Bisphospho-D-glycerate  (cytosol)

59. 3-Phospho-D-glyceroyl phosphate phosphohydrolase (rxn01103), EC 3.6.1.7
   H2O + 1,3-Bisphospho-D-glycerate -> Phosphate + 2 H+ + 3-Phosphoglycerate  (cytosol)

60. rxn90002, EC 2.7.2.3
   H+ + 3-Phosphoglycerate + dGTP <-> 1,3-Bisphospho-D-glycerate + dGDP  (cytosol)

61. mevalonate kinase (ctp) (rxn09616), EC 2.7.1.36
   CTP + Mevalonic acid -> CDP + 5-phosphomevalonate  (cytosol)

62. phosphopantothenate-cysteine ligase (rxn10003), EC 6.3.2.5
   CTP + L-Cysteine + 4-phosphopantothenate -> Phosphate + H+ + CDP + (R)-4'-Phosphopantothenoyl-L-cysteine  (cytosol)

63. (S)-2-Aceto-2-hydroxybutanoate pyruvate-lyase (carboxylating) (rxn03194), EC 2.2.1.6
   2-Oxobutyrate + 2-Hydroxyethyl-ThPP -> TPP + 2-Aceto-2-hydroxybutanoate  (cytosol)

64. D-xylulose-5-phosphate:thiamin diphosphate (rxn04676), EC 2.2.1.1, 2.2.1.3
   TPP + D-Xylulose5-phosphate <-> Glyceraldehyde3-phosphate + 2-(1,2-Dihydroxyethyl)-TPP  (cytosol)

65. D-Sedoheptulose-7-phosphate:thiamin diphosphate (rxn04678), EC 2.2.1.1
   TPP + Sedoheptulose7-phosphate <-> ribose-5-phosphate + 2-(1,2-Dihydroxyethyl)-TPP  (cytosol)

66. thiamin diphosphatase, extracellular (rxn09632), EC 3.1.3.2
   2 H2O + TPP -> 2 Phosphate + 2 H+ + Thiamin  (cytosol)

67. ATP:D-fructose 6-phosphotransferase (rxn00547), EC 2.7.1.1, 2.7.1.4
   ATP + D-Fructose -> ADP + D-fructose-6-phosphate  (cytosol)

68. Pyrophosphate:D-fructose-6-phosphate 1-phosphotransferase (rxn00551), EC 2.7.1.90
   PPi + D-fructose-6-phosphate -> Phosphate + H+ + D-fructose-1,6-bisphosphate  (cytosol)

69. D-Glucose-6-phosphate ketol-isomerase (rxn00558), EC 5.3.1.9
   D-glucose-6-phosphate <-> D-fructose-6-phosphate  (cytosol)

70. D-Mannose-6-phosphate ketol-isomerase (rxn00559), EC 5.3.1.8
   D-mannose-6-phosphate <-> D-fructose-6-phosphate  (cytosol)

71. trans-1,2-dihydrobenzene-1,2-diol:NADP+ oxidoreductase (rxn00585), EC 1.3.1.20
   NADP + trans-1,2-Dihydrobenzene-1,2-diol -> NADPH + H+ + Catechol  (cytosol)

72. 6-Phospho-beta-D-glucosyl-(1,4)-D-gluxose glucohydrolase (rxn00608), EC 3.2.1.86
   H2O + cellobiose 6-phoshate -> D-Glucose + D-glucose-6-phosphate  (cytosol)

73. Amylomaltase (maltohexaose) (rxn08129), EC 2.4.1.25
   Maltose + Maltohexaose <-> D-Glucose + Maltoheptaose  (cytosol)

74. Glucokinase (rxn09502), EC 2.7.1.2
   ATP + D-Glucose -> ADP + beta-D-Glucose 6-phosphate  (cytosol)

75. beta-glucosidase (methyl-alpha-D-glucoside) (rxn09978), EC 3.2.1.21
   H2O + alpha-Methyl-D-glucoside <-> D-Glucose + Methanol  (cytosol)

76. beta-glucosidase (rxn09979), EC 3.2.1.21
   H2O + beta-Methylglucoside <-> D-Glucose + Methanol  (cytosol)

77. Protein-L-glutamate-O4-methyl-ester acylhydrolase (rxn06196), EC 3.1.1.61
   H2O + Protein glutamate methyl ester <-> H+ + Methanol + Protein glutamate  (cytosol)

78. S-Adenosyl-L-methionine:protein-L-glutamate O-methyltransferase (rxn06195), EC 2.1.1.80
   S-Adenosyl-L-methionine + Protein glutamate -> S-Adenosyl-homocysteine + Protein glutamate methyl ester  (cytosol)

79. Glycerophosphodiester glycerophosphohydrolase (rxn00622), EC 3.1.4.46
   H2O + Glycerophosphodiester -> Alcohol + Glycerol-3-phosphate  (cytosol)

80. thiol-containing-reductant:hydroperoxide oxidoreductase (rxn12013), EC 1.11.1.15
   H2O + Alcohol + R-S-S-R -> 2 RSH + ROOH  (cytosol)

81. thiol-containing-reductant:hydroperoxide oxidoreductase (rxn07199), EC 1.11.1.15
   2 RSH + ROOH <-> H2O + ROH + R-S-S-R  (cytosol)

82. G3POA_BS (rxn05269), EC 2.3.1.15
   Glycerol-3-phosphate + 0.1 Palmitoyl-CoA + 0.03 strcoa + 0.03 Myristoyl-CoA + 0.07 fa11coa + 0.17 fa12coa + 0.01 fa1coa + 0.2 fa3coa + 0.34 fa4coa + 0.05 fa6coa <-> CoA + 0.01 1ag3p_BS  (cytosol)

83. glycerol-3-phosphate O-acyltransferase (rxn10410), EC 2.3.1.15
   Glycerol-3-phosphate + 0.1 Palmitoyl-CoA + 0.03 strcoa + 0.03 Myristoyl-CoA + 0.07 Iso-C17:0 CoA + 0.17 Anteiso-C17:0 CoA + 0.01 Iso-C14:0 CoA + 0.2 Iso-C15:0 CoA + 0.34 Anteiso-C15:0 CoA + 0.05 Iso-C16:0 CoA <-> CoA + 0.01 1ag3p_BS  (cytosol)

84. glycerol-3-phosphate acyltransferase (C12:0) (rxn08546), EC 2.3.1.15
   Glycerol-3-phosphate + Dodecanoyl-ACP -> ACP + 1-dodecanoyl-sn-glycerol 3-phosphate  (cytosol)

85. tetradecanoyl-ACP:[acyl-carrier-protein] transferase (rxn05457), EC 2.3.1.1
   CoA + Myristoyl-ACP <-> Myristoyl-CoA + ACP  (cytosol)

86. myristoyl-glycerol-3-phosphate O-acyltransferase (rxn10203), EC 2.3.1.15
   Glycerol-3-phosphate + Myristoyl-CoA -> CoA + 1-tetradecanoyl-sn-glycerol 3-phosphate  (cytosol)

87. 1-tetradecanoyl-sn-glycerol 3-phosphate O-acyltransferase (n-C14:0) (rxn08084), EC 2.3.1.51
   Myristoyl-ACP + 1-tetradecanoyl-sn-glycerol 3-phosphate -> ACP + 1,2-ditetradecanoyl-sn-glycerol 3-phosphate  (cytosol)

88. 1-tetradec-7-enoyl-sn-glycerol 3-phosphate O-acyltransferase (n-C14:1) (rxn08085), EC 2.3.1.51
   Tetradecenoyl-ACP + 1-tetradec-7-enoyl-sn-glycerol 3-phosphate <-> ACP + 1,2-ditetradec-7-enoyl-sn-glycerol 3-phosphate  (cytosol)

89. 1-octadec-7-enoyl-sn-glycerol 3-phosphate O-acyltransferase (n-C18:1) (rxn08089), EC 2.3.1.51
   Octadecenoyl-ACP + 1-octadec-11-enoyl-sn-glycerol 3-phosphate <-> ACP + 1,2-dioctadec-11-enoyl-sn-glycerol 3-phosphate  (cytosol)

90. glycerol-3-phosphate acyltransferase (C14:1) (rxn08548), EC 2.3.1.15
   Glycerol-3-phosphate + Tetradecenoyl-ACP <-> ACP + 1-tetradec-7-enoyl-sn-glycerol 3-phosphate  (cytosol)

91. glycerol-3-phosphate acyltransferase (C18:1) (rxn08552), EC 2.3.1.15
   Glycerol-3-phosphate + Octadecenoyl-ACP <-> ACP + 1-octadec-11-enoyl-sn-glycerol 3-phosphate  (cytosol)

92. myristoyl-1-acylglycerol-3-phosphate O-acyltransferase (rxn10212), EC 2.3.1.51
   Myristoyl-CoA + 1-tetradecanoyl-sn-glycerol 3-phosphate -> CoA + 1,2-ditetradecanoyl-sn-glycerol 3-phosphate  (cytosol)

93. 1-tetradecanoyl-sn-glycerol 3-phosphate O-acyltransferase (n-C12:0) (rxn08083), EC 2.3.1.51
   Dodecanoyl-ACP + 1-dodecanoyl-sn-glycerol 3-phosphate -> ACP + 1,2-didodecanoyl-sn-glycerol 3-phosphate  (cytosol)

94. glycerol-3-phosphate acyltransferase (C14:0) (rxn08547), EC 2.3.1.15
   Glycerol-3-phosphate + Myristoyl-ACP -> ACP + 1-tetradecanoyl-sn-glycerol 3-phosphate  (cytosol)

95. glycerol-3-phosphate acyltransferase (C16:0) (rxn08549), EC 2.3.1.15
   Glycerol-3-phosphate + Palmitoyl-ACP -> ACP + 1-hexadecanoyl-sn-glycerol 3-phosphate  (cytosol)

96. 1-hexadecanoyl-sn-glycerol 3-phosphate O-acyltransferase (n-C16:0) (rxn08086), EC 2.3.1.51
   Palmitoyl-ACP + 1-hexadecanoyl-sn-glycerol 3-phosphate -> ACP + 1,2-dihexadecanoyl-sn-glycerol 3-phosphate  (cytosol)

97. palmitoyl-1-acylglycerol-3-phosphate O-acyltransferase (rxn10211), EC 2.3.1.51
   Palmitoyl-CoA + 1-hexadecanoyl-sn-glycerol 3-phosphate -> CoA + 1,2-dihexadecanoyl-sn-glycerol 3-phosphate  (cytosol)

98. glycerol-3-phosphate acyltransferase (C16:1) (rxn08550), EC 2.3.1.15
   Glycerol-3-phosphate + Hexadecenoyl-ACP -> ACP + 1-hexadec-9-enoyl-sn-glycerol 3-phosphate  (cytosol)

99. 1-hexadec-7-enoyl-sn-glycerol 3-phosphate O-acyltransferase (n-C16:1) (rxn08087), EC 2.3.1.51
   Hexadecenoyl-ACP + 1-hexadec-9-enoyl-sn-glycerol 3-phosphate -> ACP + 1,2-dihexadec-9-enoyl-sn-glycerol 3-phosphate  (cytosol)

100. glycerol-3-phosphate acyltransferase (C18:0) (rxn08551), EC 2.3.1.15
   Glycerol-3-phosphate + Octadecanoyl-ACP -> ACP + 1-octadecanoyl-sn-glycerol 3-phosphate  (cytosol)

101. 1-octadecanoyl-sn-glycerol 3-phosphate O-acyltransferase (n-C18:0) (rxn08088), EC 2.3.1.51
   Octadecanoyl-ACP + 1-octadecanoyl-sn-glycerol 3-phosphate -> ACP + 1,2-dioctadecanoyl-sn-glycerol 3-phosphate  (cytosol)

102. stearoyl-1-acylglycerol-3-phosphate O-acyltransferase (rxn10213), EC 2.3.1.51
   strcoa + 1-octadecanoyl-sn-glycerol 3-phosphate -> CoA + 1,2-dioctadecanoyl-sn-glycerol 3-phosphate  (cytosol)

103. Phosphatidylglycerol synthase (n-C12:0) (rxn09108), EC 2.7.8.5
   Glycerol-3-phosphate + CDP-1,2-didodecanoylglycerol <-> CMP + Phosphatidylglycerophosphate didodecanoyl  (cytosol)

104. Phosphatidylglycerol synthase (n-C14:0) (rxn09109), EC 2.7.8.5
   Glycerol-3-phosphate + CDP-1,2-ditetradecanoylglycerol <-> CMP + Phosphatidylglycerophosphate ditetradecanoyl  (cytosol)

105. Phosphatidylglycerol synthase (n-C14:1) (rxn09110), EC 2.7.8.5
   Glycerol-3-phosphate + CDP-1,2-ditetradec-7-enoylglycerol <-> CMP + Phosphatidylglycerophosphate ditetradec-7-enoyl  (cytosol)

106. Phosphatidylglycerol synthase (n-C16:0) (rxn09111), EC 2.7.8.5
   Glycerol-3-phosphate + CDP-1,2-dihexadecanoylglycerol -> CMP + Phosphatidylglycerophosphate dihexadecanoyl  (cytosol)

107. Phosphatidylglycerol synthase (n-C16:1) (rxn09112), EC 2.7.8.5
   Glycerol-3-phosphate + CDP-1,2-dihexadec-9-enoylglycerol <-> CMP + Phosphatidylglycerophosphate dihexadec-9-enoyl  (cytosol)

108. Phosphatidylglycerol synthase (n-C18:0) (rxn09113), EC 2.7.8.5
   Glycerol-3-phosphate + CDP-1,2-dioctadecanoylglycerol <-> CMP + Phosphatidylglycerophosphate dioctadecanoyl  (cytosol)

109. Phosphatidylglycerol synthase (n-C18:1) (rxn09114), EC 2.7.8.5
   Glycerol-3-phosphate + CDP-1,2-dioctadec-11-enoylglycerol <-> CMP + Phosphatidylglycerophosphate dioctadec-11-enoyl  (cytosol)

110. palmitoyl-glycerol-3-phosphate O-acyltransferase (rxn10202), EC 2.3.1.15
   Glycerol-3-phosphate + Palmitoyl-CoA -> CoA + 1-hexadecanoyl-sn-glycerol 3-phosphate  (cytosol)

111. isoheptadecanoyl-glycerol-3-phosphate O-acyltransferase (rxn10205), EC 2.3.1.15
   Glycerol-3-phosphate + fa11coa -> CoA + 1-isoheptadecanoyl-sn-glycerol 3-phosphate  (cytosol)

112. isoheptadecanoyl-1-acylglycerol-3-phosphate O-acyltransferase (rxn10214), EC 2.3.1.51
   fa11coa + 1-isoheptadecanoyl-sn-glycerol 3-phosphate -> CoA + 1,2-diisoheptadecanoyl-sn-glycerol 3-phosphate  (cytosol)

113. anteisoheptadecanoyl-glycerol-3-phosphate O-acyltransferase (rxn10206), EC 2.3.1.15
   Glycerol-3-phosphate + fa12coa -> CoA + 1-anteisoheptadecanoyl-sn-glycerol 3-phosphate  (cytosol)

114. anteisoheptadecanoyl-1-acylglycerol-3-phosphate O-acyltransferase (rxn10215), EC 2.3.1.51
   fa12coa + 1-anteisoheptadecanoyl-sn-glycerol 3-phosphate -> CoA + 1,2-dianteisoheptadecanoyl-sn-glycerol 3-phosphate  (cytosol)

115. isotetradecanoyl-glycerol-3-phosphate O-acyltransferase (rxn10207), EC 2.3.1.15
   Glycerol-3-phosphate + fa1coa -> CoA + 1-isotetradecanoyl-sn-glycerol 3-phosphate  (cytosol)

116. isotetradecanoyl-1-acylglycerol-3-phosphate O-acyltransferase (rxn10216), EC 2.3.1.51
   fa1coa + 1-isotetradecanoyl-sn-glycerol 3-phosphate -> CoA + 1,2-diisotetradecanoyl-sn-glycerol 3-phosphate  (cytosol)

117. isopentadecanoyl-glycerol-3-phosphate O-acyltransferase (rxn10208), EC 2.3.1.15
   Glycerol-3-phosphate + fa3coa -> CoA + 1-isopentadecanoyl-sn-glycerol 3-phosphate  (cytosol)

118. isopentadecanoyl-1-acylglycerol-3-phosphate O-acyltransferase (rxn10217), EC 2.3.1.51
   fa3coa + 1-isopentadecanoyl-sn-glycerol 3-phosphate -> CoA + 1,2-diisopentadecanoyl-sn-glycerol 3-phosphate  (cytosol)

119. anteisopentadecanoyl-glycerol-3-phosphate O-acyltransferase (rxn10209), EC 2.3.1.15
   Glycerol-3-phosphate + fa4coa -> CoA + 1-anteisopentadecanoyl-sn-glycerol 3-phosphate  (cytosol)

120. anteisopentadecanoyl-1-acylglycerol-3-phosphate O-acyltransferase (rxn10218), EC 2.3.1.51
   fa4coa + 1-anteisopentadecanoyl-sn-glycerol 3-phosphate -> CoA + 1,2-dianteisopentadecanoyl-sn-glycerol 3-phosphate  (cytosol)

121. isohexadecanoyl-glycerol-3-phosphate O-acyltransferase (rxn10210), EC 2.3.1.15
   Glycerol-3-phosphate + fa6coa -> CoA + 1-isohexadecanoyl-sn-glycerol 3-phosphate  (cytosol)

122. isohexadecanoyl-1-acylglycerol-3-phosphate O-acyltransferase (rxn10219), EC 2.3.1.51
   fa6coa + 1-isohexadecanoyl-sn-glycerol 3-phosphate -> CoA + 1,2-diisohexadecanoyl-sn-glycerol 3-phosphate  (cytosol)

123. isoheptadecanoyl-CDPdiacylglycerol:sn-glycerol-3-phosphate 3-phosphatidyltransferase (rxn10259), EC 2.7.8.5
   Glycerol-3-phosphate + CDP-1,2-diisoheptadecanoylglycerol -> CMP + Diisoheptadecanoylphosphatidylglycerophosphate  (cytosol)

124. anteisoheptadecanoyl-CDPdiacylglycerol:sn-glycerol-3-phosphate 3-phosphatidyltransferase (rxn10260), EC 2.7.8.5
   Glycerol-3-phosphate + CDP-1,2-dianteisoheptadecanoylglycerol -> CMP + Dianteisoheptadecanoylphosphatidylglycerophosphate  (cytosol)

125. isotetradecanoyl-CDPdiacylglycerol:sn-glycerol-3-phosphate 3-phosphatidyltransferase (rxn10261), EC 2.7.8.5
   Glycerol-3-phosphate + CDP-1,2-diisotetradecanoylglycerol -> CMP + Diisotetradecanoylphosphatidylglycerophosphate  (cytosol)

126. isopentadecanoyl-CDPdiacylglycerol:sn-glycerol-3-phosphate 3-phosphatidyltransferase (rxn10262), EC 2.7.8.5
   Glycerol-3-phosphate + CDP-1,2-diisopentadecanoylglycerol -> CMP + Diisopentadecanoylphosphatidylglycerophosphate  (cytosol)

127. anteisopentadecanoyl-CDPdiacylglycerol:sn-glycerol-3-phosphate 3-phosphatidyltransferase (rxn10263), EC 2.7.8.5
   Glycerol-3-phosphate + CDP-1,2-dianteisopentadecanoylglycerol -> CMP + Dianteisopentadecanoylphosphatidylglycerophosphate  (cytosol)

128. isohexadecanoyl-CDPdiacylglycerol:sn-glycerol-3-phosphate 3-phosphatidyltransferase (rxn10264), EC 2.7.8.5
   Glycerol-3-phosphate + CDP-1,2-diisohexadecanoylglycerol -> CMP + Diisohexadecanoylphosphatidylglycerophosphate  (cytosol)

129. Glycerone phosphate phosphohydrolase (alkaline optimum) (rxn00743), EC 3.1.3.1
   H2O + Glycerone-phosphate -> Phosphate + H+ + Glycerone  (cytosol)

130. Dethiobiotin:sulfur sulfurtransferase (rxn00796), EC 2.8.1.6
   2 S + Dethiobiotin -> BIOT + H2S  (cytosol)

131. Biotin:apo-[acetyl-CoA:carbondioxide ligase (ADP-forming)] ligase (rxn06726), EC 6.3.4.15
   ATP + H+ + BIOT + Apo-[acetyl-CoA carboxylase] -> PPi + AMP + Holo-[acetyl-CoA carboxylase]  (cytosol)

132. sn-Glycero-3-phospho-1-inositol glycerophosphohydrolase (rxn00889), EC 3.1.4.44, 3.1.4.46
   H2O + sn-glycero-3-Phospho-1-inositol -> Glycerol-3-phosphate + L-Inositol  (cytosol)

133. 5-Methyltetrahyfrofolate:(acceptor) oxidoreductase (rxn00909), EC 1.5.1.20, 1.7.99.5
   5-10-Methylenetetrahydrofolate + FADH2 <-> FAD + 5-Methyltetrahydrofolate  (cytosol)

134. S-(5-deoxy-D-ribos-5-yl)-L-homocysteine homocysteine-lyase (rxn00955), EC 4.4.1.21
   H2O + S-Ribosylhomocysteine -> D-Ribose + Homocysteine  (cytosol)

135. N-D-ribosylpurine ribohydrolase (rxn01683), EC 3.2.2.1
   H2O + Nebularine <-> D-Ribose + Purine  (cytosol)

136. Purine nucleoside:orthophosphate ribosyltransferase (rxn01684), EC 2.4.2.1
   Phosphate + H+ + Nebularine <-> Purine + Ribose 1-phosphate  (cytosol)

137. citrate hydro-lyase (rxn00973), EC 4.2.1.3
   Citrate <-> Isocitrate  (cytosol)

138. Lactose 6-phosphate galactohydrolase (rxn01228), EC 3.2.1.23
   H2O + Lactose-6-phosphate -> Phosphate + H+ + LACT  (cytosol)

139. Lactose galactohydrolase (rxn00816), EC 3.2.1.108, 3.2.1.23
   H2O + LACT -> D-Glucose + Galactose  (cytosol)

140. aldose-1-epimerase (rxn08582), EC 5.1.3.3
   beta D-Galactose <-> Galactose  (cytosol)

141. butanoate:NAD+ delta2-oxidoreductase (rxn01237), EC 1.3.1.31
   NADH + H+ + 2-Butenoate -> NAD + Butyrate  (cytosol)

142. Dihydrolipoamide:NAD+ oxidoreductase (rxn01241), EC 1.8.1.4
   NAD + Dihydrolipoamide <-> NADH + H+ + Lipoamide  (cytosol)

143. 3-Hydroxy-2-methylpropanoate:NAD+ oxidoreductase (rxn01480), EC 1.1.1.31, 1.1.1.35
   NADH + H+ + 3-Oxo-2-methylpropanoate -> NAD + 3-Hydroxyisobutyrate  (cytosol)

144. Pyrimidine-5'-nucleotide phosphoribo(deoxyribo)hydrolase (rxn01562), EC 3.2.2.10
   H2O + Pyrimidine 5'-nucleotide -> 3 H+ + ribose-5-phosphate + Pyrimidine  (cytosol)

145. NTP phosphohydrolase (rxn01666), EC 3.6.1.15
   H2O + NTP -> Phosphate + H+ + NDP  (cytosol)

146. Shikimate:NADP+ 5-oxidoreductase (rxn01741), EC 1.1.1.25
   NADPH + H+ + 5-Dehydroshikimate -> NADP + Shikimate  (cytosol)

147. (R)-10-Hydroxystearate 10-hydro-lyase (rxn02023), EC 4.2.1.53
   H2O + Oleate -> (R)-10-Hydroxystearate  (cytosol)

148. D-O-Phosphoserine phosphohydrolase (rxn02046), EC 3.1.3.3
   H2O + D-O-Phosphoserine -> Phosphate + H+ + D-Serine  (cytosol)

149. dTDPglucose 4-epimerase (rxn02138), EC 5.1.3.2
   dTDPglucose <-> dTDP-galactose  (cytosol)

150. 2-Acetolactate methylmutase (rxn02187), EC 5.4.99.3, 1.1.1.86
   2-Oxo-3-hydroxyisovalerate -> ALCTT  (cytosol)

151. 3'-Ribonucleotide phosphohydrolase (rxn02195), EC 3.1.3.6
   H2O + 3'-Ribonucleotide -> Phosphate + H+ + Ribonucleoside  (cytosol)

152. Nucleoside-2',3'-cyclic-phosphate 3'-nucleotidohydrolase (rxn02454), EC 3.1.4.16
   H2O + 2',3'-Cyclic nucleotide -> Nucleoside 3'-phosphate  (cytosol)

153. Galactosylglycerol galactohydrolase (rxn02581), EC 3.2.1.23
   H2O + Galactosylglycerol -> Glycerol + Galactose  (cytosol)

154. Digalactosylceramide galactohydrolase (rxn02822), EC 3.2.1.22
   H2O + Digalactosylceramide -> Galactose + Cerebroside  (cytosol)

155. N-Acetylmuramoyl-Ala amidohydrolase (rxn02875), EC 3.5.1.28
   H2O + N-Acetylmuramoyl-Ala <-> L-Alanine + N-Acetyl-D-muramoate  (cytosol)

156. N-Acetylmuramoyl-Ala amidohydrolase (rxn14346), EC 3.5.1.28
   H2O + N-Acetylmuramoyl-Ala <-> L-Alanine + N-Acetylmuramate  (cytosol)

157. Trihexosylceramide N-acetylhexosaminohydrolase (rxn02922), EC 3.2.1.52
   H2O + Globoside -> N-Acetyl-D-chondrosamine + Trihexosylceramide  (cytosol)

158. 3-Phospho-D-erythronate hydro-lyase (rxn02936), EC 4.2.1.11
   3-Phospho-D-erythronate <-> H2O + Phosphoenol-4-deoxy-3-tetrulosonate  (cytosol)

159. (S)-4-Amino-5-oxopentanoate:NADP+ 5-oxidoreductase (rxn02990), EC 1.2.1.41
   NADP + Phosphate + L-Glutamate1-semialdehyde <-> NADPH + L-Glutamyl 1-phosphate  (cytosol)

160. Androstan-3alpha,17beta-diol:NAD+ oxidoreductase (rxn03008), EC 1.1.1.53
   NADH + H+ + Androstanolone -> NAD + Androstan-3alpha,17beta-diol  (cytosol)

161. ATP:L-methione S-adenosyltransferase (rxn03264), EC 2.5.1.6
   H2O + ATP + Selenomethionine <-> Phosphate + PPi + Se-Adenosylselenomethionine  (cytosol)

162. dTDP-6-deoxy-L-mannose:NADP+ 4-oxidoreductase (rxn03269), EC 1.1.1.133
   NADPH + H+ + GDP-4-oxo-L-rhamnose -> NADP + GDP-L-rhamnose  (cytosol)

163. rxn03282, EC 1.1.1.1
   NAD + 5beta-Cholestane-3alpha,7alpha,26-triol <-> NADH + H+ + 3alpha,7alpha-Dihydroxy-5beta-cholestan-26-al  (cytosol)

164. Selenocystathionine Lysteine-lyase (deaminating) (rxn03374), EC 4.4.1.1
   H2O + Selenocystathionine <-> NH3 + 2-Oxobutyrate + Selenocysteine  (cytosol)

165. Bilirubin beta-diglucuronide glucuronosohydrolase (rxn03387), EC 3.2.1.31
   2 H2O + 4 H+ + Bilirubin-bisglucuronoside -> 2 Glucuronate + D-Urobilinogen  (cytosol)

166. Bilirubin beta-diglucuronide glucuronosohydrolase (rxn11641), EC 1.-.-.-, 3.2.1.31
   2 H2O + 6 H+ + Bilirubin-bisglucuronoside + Donor <-> 2 Glucuronate + D-Urobilinogen + Oxidized donor  (cytosol)

167. Undecaprenyl-diphospho-N-acetylmuramoyl-(N-acetylglucosamine)- (rxn03409), EC 6.3.1.2
   ATP + NH3 + Undecaprenyl-diphospho-N-acetylmuramoyl--N-acetylglucosamine-L-ala-D-glu-meso-2-6-diaminopimeloyl-D-ala-D-ala -> ADP + Phosphate + H+ + Undecaprenyl-diphospho-N-acetylmuramoyl-(N-acetylglucosamine)-L-alanyl-D-glutaminyl-meso-2,6-diaminopimeloyl-D-alanyl-D-alanine  (cytosol)

168. Gal-beta1->3GalNAc-beta1->4Gal-beta1->4Glc-beta1->1'Cer (rxn03462), EC 3.2.1.23
   H2O + GA1 -> Galactose + GA2  (cytosol)

169. beta-D-Galactosyl-1,4-beta-D-glucosylceramide (rxn02495), EC 3.2.1.52
   H2O + GA2 -> N-Acetyl-D-chondrosamine + LacCer  (cytosol)

170. Acylneuraminyl hydrolase (rxn03465), EC 3.2.1.18
   H2O + GQ1 -> Neu5Ac + GT1b  (cytosol)

171. rxn03467, EC 3.2.1.18
   H2O + GT1b -> Neu5Ac + GD1b  (cytosol)

172. rxn03548, EC 1.1.1.1
   trans-3-Chloro-2-propene-1-ol -> 2 H+ + 3-Chloroallyl aldehyde  (cytosol)

173. rxn03549, EC 1.1.1.1
   cis-3-Chloro-2-propene-1-ol -> 2 H+ + 3-Chloroallyl aldehyde  (cytosol)

174. 2-Hydroxy-5-methyl-cis,cis-muconic semialdehyde formylhydrolase (rxn03608), EC 3.7.1.9
   H2O + 2-Hydroxy-5-methyl-cis,cis-muconic semialdehyde -> Formate + H+ + 2-Oxohex-trans-4-enoate  (cytosol)